Organism: Berryella intestinalis 68-1-3, genome GCF_000814825.1 (Actinomycetota); 4 of 7 orthologous groups of one pathway present.

- PncA, Ureidoacrylate amidohydrolase (COG1335; EC 3.5.1.110): JI75_RS04690 (WP_039689153.1, 197 aa), JI75_RS08340 (WP_039690126.1, 185 aa)
- RidA, Enamine deaminase RidA (COG0251; EC 3.5.99.10): JI75_RS00560 (WP_039687969.1, 422 aa), JI75_RS04875 (WP_205911748.1, 126 aa)
- NfnB, Malonic semialdehyde reductase (COG0778; EC 1.1.1.298): JI75_RS04640 (WP_052241599.1, 224 aa)
- UraA, Xanthine/uracil permease (COG2233): JI75_RS04850 (WP_240993131.1, 456 aa), JI75_RS07845 (WP_039690045.1, 472 aa)
Not found in this genome: SsuD (COG2141), YdfG (COG4221), RutF (COG1853)

Pathway or system: Pyrimidine degradation.
